Pathway: Galactose metabolism - Ctenopharyngodon idella (grass carp)
KEGG pathway cide00052
Organism: Ctenopharyngodon idella (grass carp) (Eukaryotes > Animals > Fishes > Cypriniformes)
Genes are placed on KEGG's reference pathway by orthology. The organism may not use every step.
Class: Metabolism > Carbohydrate metabolism

[Galactose degradation, Leloir pathway, galactose => alpha-D-glucose-1P (module M00632, complete in this genome)]
1) D-Galactose <=> alpha-D-Galactose (R10619, EC 5.1.3.3). Catalysed by aldose 1-epimerase: galm (127525327).
2) alpha-D-Galactose => alpha-D-Galactose 1-phosphate. ATP + alpha-D-Galactose <=> ADP + alpha-D-Galactose 1-phosphate (R01092, EC 2.7.1.6). Catalysed by galactokinase: galk1 (127523777).
3) alpha-D-Galactose 1-phosphate + UDP-glucose <=> UDP-alpha-D-galactose + D-Glucose 1-phosphate. UDP-glucose + alpha-D-Galactose 1-phosphate <=> D-Glucose 1-phosphate + UDP-alpha-D-galactose (R00955, EC 2.7.7.12). Catalysed by UDPglucose--hexose-1-phosphate uridylyltransferase: galt (127519959).
4) UDP-alpha-D-galactose <=> UDP-glucose. UDP-glucose <=> UDP-alpha-D-galactose (R00291, EC 5.1.3.2). Catalysed by UDP-glucose 4-epimerase: gale (127499208).

[Further reactions]
- D-Tagatose 6-phosphate <=> D-Tagatose 1,6-bisphosphate. D-Tagatose 6-phosphate + ATP <=> D-Tagatose 1,6-bisphosphate + ADP (R03236, EC 2.7.1.11). Catalysed by 6-phosphofructokinase 1: pfkpb (127500611), pfkma (127505455), pfkpa (127506244), pfkmb (127514685), pfkla (127518834), pfklb (127522865).
- D-Tagatose 6-phosphate <=> D-Tagatose 1,6-bisphosphate. CTP + D-Tagatose 6-phosphate <=> CDP + D-Tagatose 1,6-bisphosphate (R03237, EC 2.7.1.11). Catalysed by 6-phosphofructokinase 1: pfkpb, pfkma, pfkpa, pfkmb, pfkla, pfklb.
- D-Tagatose 6-phosphate <=> D-Tagatose 1,6-bisphosphate. UTP + D-Tagatose 6-phosphate <=> UDP + D-Tagatose 1,6-bisphosphate (R03238, EC 2.7.1.11). Catalysed by 6-phosphofructokinase 1: pfkpb, pfkma, pfkpa, pfkmb, pfkla, pfklb.
- D-Tagatose 6-phosphate <=> D-Tagatose 1,6-bisphosphate. ITP + D-Tagatose 6-phosphate <=> IDP + D-Tagatose 1,6-bisphosphate (R03239, EC 2.7.1.11). Catalysed by 6-phosphofructokinase 1: pfkpb, pfkma, pfkpa, pfkmb, pfkla, pfklb.
- UDP-alpha-D-galactose => Lactose. UDP-alpha-D-galactose + D-Glucose <=> UDP + Lactose (R00503, EC 2.4.1.22). Catalysed by beta-1,4-galactosyltransferase 1: b4galt1l (127494089), b4galt1 (127519275); beta-1,4-galactosyltransferase 2: b4galt2 (127499106).
- Lactose => alpha-D-Glucose + D-Galactose. Lactose + H2O <=> alpha-D-Glucose + D-Galactose (R01678, EC 3.2.1.23). Catalysed by beta-galactosidase: glb1 (127522653).
- alpha-D-Glucose <=> alpha-D-Glucose 6-phosphate. ATP + alpha-D-Glucose <=> ADP + alpha-D-Glucose 6-phosphate (R01786, EC 2.7.1.1, 2.7.1.2). Catalysed by hexokinase: hk2 (127512817), hkdc1 (127524898), hk1 (127524899); glucokinase: gck (127518029).
- alpha-D-Glucose 6-phosphate <=> alpha-D-Glucose. alpha-D-Glucose 6-phosphate + H2O <=> alpha-D-Glucose + Orthophosphate (R01788, EC 3.1.3.9). Catalysed by glucose-6-phosphatase: g6pc1b (127508450), g6pc3 (127523368), g6pc1a.2 (127523689), g6pc1a.1 (127523691).
- alpha-D-Galactosyl-(1->3)-1D-myo-inositol <=> D-Galactose + myo-Inositol. alpha-D-Galactosyl-(1->3)-1D-myo-inositol + H2O <=> myo-Inositol + D-Galactose (R01194, EC 3.2.1.22). Catalysed by alpha-galactosidase: gla (127494516).
- Raffinose => Sucrose. Raffinose + H2O <=> D-Galactose + Sucrose (R01103, EC 3.2.1.22). Catalysed by alpha-galactosidase: gla.
- Sucrose => D-Glucose + D-Fructose. Sucrose + H2O <=> D-Fructose + D-Glucose (R00801, EC 3.2.1.20). Catalysed by maltase-glucoamylase: 127499478; lysosomal alpha-glucosidase: gaa (127509782), gaa2 (127509846); neutral alpha-glucosidase C: ganc (127498977).
- Melibiose => D-Galactose + D-Glucose. Melibiose + H2O <=> D-Galactose + D-Glucose (R01101, EC 3.2.1.22). Catalysed by alpha-galactosidase: gla.
- Stachyose => D-Galactose + Raffinose. Stachyose + H2O <=> Raffinose + D-Galactose (R03634, EC 3.2.1.22). Catalysed by alpha-galactosidase: gla.
- D-Gal alpha 1->6D-Gal alpha 1->6D-Glucose => Melibiose + D-Galactose. D-Gal alpha 1->6D-Gal alpha 1->6D-Glucose + H2O <=> D-Galactose + Melibiose (R05549, EC 3.2.1.22). Catalysed by alpha-galactosidase: gla.
- D-Glucose 1-phosphate <=> UDP-glucose. UTP + D-Glucose 1-phosphate <=> Diphosphate + UDP-glucose (R00289, EC 2.7.7.9). Catalysed by UTP--glucose-1-phosphate uridylyltransferase: ugp2b (127498143), ugp2a (127521374).
- D-Glucose 1-phosphate <=> alpha-D-Glucose 6-phosphate (R00959, EC 5.4.2.2). Catalysed by phosphoglucomutase: pgm1 (127513990), 127523241; phosphoglucomutase / phosphopentomutase: pgm2 (127522580).
- 3-beta-D-Galactosyl-sn-glycerol <=> Glycerol + D-Galactose. 3-beta-D-Galactosyl-sn-glycerol + H2O <=> D-Galactose + Glycerol (R01104, EC 3.2.1.22). Catalysed by alpha-galactosidase: gla.
- Epimelibiose <=> D-Mannose + D-Galactose. Epimelibiose + H2O <=> D-Mannose + D-Galactose (R01329, EC 3.2.1.22). Catalysed by alpha-galactosidase: gla.
- Melibiitol <=> D-Sorbitol + D-Galactose. Melibiitol + H2O <=> D-Sorbitol + D-Galactose (R02926, EC 3.2.1.22). Catalysed by alpha-galactosidase: gla.

[Modules complete in this genome]
- Galactose degradation, Leloir pathway, galactose => alpha-D-glucose-1P (M00632)
- UDP-Gal biosynthesis, Gal => UDP-Gal (M00554)
